One subsystem of EMBL GEMs Aquisalimonas asiatica CGMCC 1 6291, a genome-scale metabolic model of Aquisalimonas asiatica CGMCC 1 6291: 26 reactions and 7 genes.
The model file names no subsystems; reactions are grouped by the subsystem or pathway that their identifiers have in BiGG, VMH, KEGG or MetaCyc, so a group may be only a fragment of its pathway.

1. 1,4-alpha-D-glucan transport via diffusion (extracellular to periplasm) irreversible, EC 2.4.1.161
   1,4-alpha-D-glucan [extracellular space] => 1,4-alpha-D-glucan [periplasm]
   Genes: WP_091640546.1

2. 3-methylbutanoic acid transport via diffusion (extracellular to periplasm)
   3-Methylbutanoic acid [extracellular space] <=> 3-Methylbutanoic acid [periplasm]
   Genes: WP_091644832.1 or WP_091645800.1

3. 3OXOADPt LPAREN ex RPAREN
   3-Oxoadipate [extracellular space] <=> 3-Oxoadipate [periplasm]

4. Fatty acid (dodecanoate) transport via facilitated irreversible diffusion (extracellular to periplasm)
   Dodecanoate (n-C12:0) [extracellular space] => Dodecanoate (n-C12:0) [periplasm]
   Genes: WP_091644405.1

5. Fe-enterobactin transport via ton system (extracellular)
   Fe-enterobactin [extracellular space] + H+ [periplasm] => H+ [cytosol] + Fe-enterobactin [periplasm]

6. Guanine transport via diffusion (extracellular to periplasm)
   Guanine [extracellular space] <=> Guanine [periplasm]
   Genes: WP_091644832.1 or WP_091645800.1

7. Hexadecanoate transport via facilitated irreversible diffusion (extracellular to periplasm)
   Hexadecanoate (n-C16:0) [extracellular space] => Hexadecanoate (n-C16:0) [periplasm]
   Genes: WP_091644405.1

8. Hexadecenoate transport via facilitated irreversible diffusion (extracellular to periplasm)
   Hexadecenoate (n-C16:1) [extracellular space] => Hexadecenoate (n-C16:1) [periplasm]
   Genes: WP_091644405.1

9. 4-hydroxyphenylacetate transport via diffusion (extracellular to periplasm)
   4-Hydroxyphenylacetate [extracellular space] <=> 4-Hydroxyphenylacetate [periplasm]

10. Isobutyrate transport via diffusion (extracellular to periplasm)
   Isobutyrate [extracellular space] <=> Isobutyrate [periplasm]
   Genes: WP_091644832.1 or WP_091645800.1

11. KDO(2)-lipid IV A transport via vector (periplasm to extracellular)
   KDO(2)-lipid IV(A) [periplasm] => KDO(2)-lipid IV(A) [extracellular space]

12. Maltohexaose transport via diffusion (extracellular to periplasm) irreversible
   Maltohexaose [extracellular space] => Maltohexaose [periplasm]
   Genes: WP_091640546.1

13. MaltopentaoseMaltotriose transport via diffusion (extracellular to periplasm) irreversible
   Maltopentaose [extracellular space] => Maltopentaose [periplasm]
   Genes: WP_091640546.1

14. MaltoseMaltotriose transport via diffusion (extracellular to periplasm) irreversible
   Maltose [extracellular space] => Maltose [periplasm]
   Genes: WP_091640546.1

15. Maltotriose transport via diffusion (extracellular to periplasm) irreversible
   Maltotriose [extracellular space] => Maltotriose [periplasm]
   Genes: WP_091640546.1

16. MaltotetraoseMaltotriose transport via diffusion (extracellular to periplasm) irreversible
   Maltotetraose [extracellular space] => Maltotetraose [periplasm]
   Genes: WP_091640546.1

17. Octadecanoate transport via facilitated irreversible diffusion (extracellular to periplasm)
   Octadecanoate (n-C18:0) [extracellular space] => Octadecanoate (n-C18:0) [periplasm]
   Genes: WP_091644405.1

18. Octadecenoate (n-C18:1) transport via facilitated irreversible diffusion (extracellular to periplasm)
   Octadecenoate (n-C18:1) [extracellular space] => Octadecenoate (n-C18:1) [periplasm]
   Genes: WP_091644405.1

19. Oxalate:Formate antiporter (extracellular to periplasm)
   Oxalate [extracellular space] <=> Oxalate [periplasm]
   Genes: WP_091644832.1 or WP_091645800.1

20. Toluene  outer membrane porin transport
   Toluene [extracellular space] <=> Toluene [periplasm]
   Genes: WP_091644832.1 or WP_091645800.1

21. Tetradecanoate transport via facilitated irreversible diffusion (extracellular to periplasm)
   Tetradecanoate (n-C14:0) [extracellular space] => Tetradecanoate (n-C14:0) [periplasm]
   Genes: WP_091644405.1

22. Tetradecenoate transport via facilitated irreversible diffusion (extracellular to periplasm)
   Tetradecenoate (n-C14:1) [extracellular space] => Tetradecenoate (n-C14:1) [periplasm]
   Genes: WP_091644405.1

23. Novobiocin transport via diffusion (extracellular to periplasm)
   Novobiocin [extracellular space] <=> Novobiocin [periplasm]
   Genes: none (spontaneous)

24. Novobiocin transport via TolC system
   H+ [periplasm] + Novobiocin [periplasm] => H+ [cytosol] + Novobiocin [extracellular space]
   Genes: WP_091640200.1 and WP_091640202.1 and WP_091641140.1

25. Rifampin transport via diffusion (extracellular to periplasm)
   Rifampin [extracellular space] <=> Rifampin [periplasm]
   Genes: none (spontaneous)

26. Rifampin transport via TolC system
   H+ [periplasm] + Rifampin [periplasm] => H+ [cytosol] + Rifampin [extracellular space]
   Genes: WP_091640200.1 and WP_091640202.1 and WP_091641140.1

Subsystem: Transport, Outer Membrane